Protein modification > phosphorylation > TKL protein kinase superfamily > receptor-like protein kinase (RLCK-Os)
Lupinus albus, MapMan bin assignment (PLAZA 5.0)

Identifier: 18.4.1.45
Parent bin: Protein modification > phosphorylation > TKL protein kinase superfamily

Genes assigned to this bin (1):
- Lalb_Chr18g0052301
